Organism: Desulfocurvibacter africanus sub africanus Walvis Bay, genome GCF_000212675.2 (Thermodesulfobacteriota); 33 of 33 orthologous groups of one pathway present.

- RplA, Ribosomal protein L1 (COG0081): DESAF_RS01105 (WP_005982946.1, 236 aa)
- RplB, Ribosomal protein L2 (COG0090): DESAF_RS11030 (WP_005984439.1, 276 aa)
- RplC, Ribosomal protein L3 (COG0087): DESAF_RS11015 (WP_005984433.1, 211 aa)
- RplD, Ribosomal protein L4 (COG0088): DESAF_RS11020 (WP_005984435.1, 206 aa)
- RplE, Ribosomal protein L5 (COG0094): DESAF_RS11075 (WP_005984457.1, 179 aa)
- RplF, Ribosomal protein L6P/L9E (COG0097): DESAF_RS11085 (WP_014260259.1, 179 aa)
- RplI, Ribosomal protein L9 (COG0359): DESAF_RS16040 (WP_014261133.1, 174 aa)
- RplJ, Ribosomal protein L10 (COG0244): DESAF_RS01100 (WP_014258446.1, 174 aa)
- RplK, Ribosomal protein L11 (COG0080): DESAF_RS01110 (WP_005982949.1, 140 aa)
- RplL, Ribosomal protein L7/L12 (COG0222): DESAF_RS01095 (WP_014258445.1, 126 aa)
- RplM, Ribosomal protein L13 (COG0102): DESAF_RS17140 (WP_005987925.1, 143 aa)
- RplN, Ribosomal protein L14 (COG0093): DESAF_RS11065 (WP_005984453.1, 122 aa)
- RplO, Ribosomal protein L15 (COG0200): DESAF_RS11105 (WP_014260260.1, 148 aa)
- RplP, Ribosomal protein L16/L10AE (COG0197): DESAF_RS11050 (WP_005984448.1, 139 aa)
- RplQ, Ribosomal protein L17 (COG0203): DESAF_RS11140 (WP_014260265.1, 145 aa)
- RplR, Ribosomal protein L18 (COG0256): DESAF_RS11090 (WP_005984463.1, 119 aa)
- RplS, Ribosomal protein L19 (COG0335): DESAF_RS02505 (WP_005988533.1, 118 aa)
- RplT, Ribosomal protein L20 (COG0292): DESAF_RS04035 (WP_005986231.1, 117 aa)
- RplU, Ribosomal protein L21 (COG0261): DESAF_RS09910 (WP_005987475.1, 103 aa)
- RplV, Ribosomal protein L22 (COG0091): DESAF_RS11040 (WP_005984443.1, 110 aa)
- RplW, Ribosomal protein L23 (COG0089): DESAF_RS11025 (WP_005984437.1, 96 aa)
- RplX, Ribosomal protein L24 (COG0198): DESAF_RS11070 (WP_005984455.1, 107 aa)
- RplY, Ribosomal protein L25 (general stress protein Ctc) (COG1825): DESAF_RS13480 (WP_014260698.1, 207 aa)
- RpmA, Ribosomal protein L27 (COG0211): DESAF_RS09915 (WP_005987478.1, 89 aa)
- RpmB, Ribosomal protein L28 (COG0227): DESAF_RS11810 (WP_005987105.1, 67 aa)
- RpmC, Ribosomal protein L29 (COG0255): DESAF_RS11055 (WP_027366752.1, 63 aa)
- RpmD, Ribosomal protein L30/L7E (COG1841): DESAF_RS11100 (WP_005984468.1, 55 aa)
- RpmE, Ribosomal protein L31 (COG0254): DESAF_RS01180 (WP_005988082.1, 73 aa)
- RpmF, Ribosomal protein L32 (COG0333): DESAF_RS11800 (WP_005987103.1, 64 aa)
- RpmG, Ribosomal protein L33 (COG0267): DESAF_RS01130 (WP_014258448.1, 49 aa)
- RpmH, Ribosomal protein L34 (COG0230): DESAF_RS07045 (WP_014259537.1, 45 aa)
- RpmI, Ribosomal protein L35 (COG0291): DESAF_RS04030 (WP_005986234.1, 65 aa)
- RpmJ, Ribosomal protein L36 (COG0257): DESAF_RS19865 (WP_014260263.1, 37 aa)

Pathway or system: Ribosome 50S subunit.
